AGORA2 Prevotella denticola CRIS 18C A: Fructose and mannose metabolism
Organism: Prevotella denticola CRIS 18C A
19 reactions and 26 genes.
Reactions are grouped by the subsystem they have in other AGORA2 strains.

reaction | equation | compartment | EC | gene rule | PMID
ATP:erythritol 4-phosphotransferase | ATP + Erythritol <=> ADP + D-Erythritol 4-phosphate | cytoplasm | - | HMPREF9303_RS11250 or WP_004354474.1 | -
Fructose-2, 6-Bisphosphate 2-Phosphatase | beta-D-fructofuranose 2,6-bisphosphate(4-) + H2O => D-Fructose 6-phosphate + phosphate | cytoplasm | 3.1.3.46 | HMPREF9303_RS00905 or HMPREF9303_RS00900 or HMPREF9303_RS12680 | -
ITP:D-fructose-6-phosphate 1-phosphotransferase | D-Fructose 6-phosphate + ITP(3-) <=> D-Fructose 1,6-bisphosphate + H+ + IDP(3-) | cytoplasm | - | HMPREF9303_RS11625 or HMPREF9303_RS11620 | -
Mannose-6-Phosphate Isomerase | D-Mannose 6-phosphate <=> D-Fructose 6-phosphate | cytoplasm | 5.3.1.8 | WP_036877053.1 or HMPREF9303_RS08525 | -
UTP:D-Fructose-6-Phosphate 1-Phosphotransferase | D-Fructose 6-phosphate + UTP => D-Fructose 1,6-bisphosphate + H+ + UDP | cytoplasm | - | HMPREF9303_RS11620 or HMPREF9303_RS11625 | -
Hexokinase (D-Mannose:ATP) | ATP + D-Mannose => ADP + H+ + D-Mannose 6-phosphate | cytoplasm | 2.7.1.1, 2.7.1.7 | - | -
mannose-1-phosphate guanylyltransferase | GTP + H+ + D-Mannose 1-phosphate => GDP-alpha-D-mannose(2-) + Diphosphate | cytoplasm | 2.7.7.13 | WP_004354455.1 or ACZ5GZ_RS12535 or ACZ5GZ_RS12535 or WP_004354455.1 | -
GDP-D-Mannose Dehydratase | GDP-alpha-D-mannose(2-) => GDP-4-dehydro-6-deoxy-alpha-D-mannose(2-) + H2O | cytoplasm | 4.2.1.47 | WP_050792141.1 or HMPREF9303_RS02585 | -
GDP-L-Fucose Synthase | GDP-4-dehydro-6-deoxy-alpha-D-mannose(2-) + H+ + NADPH => GDP-L-fucose(2-) + NADP+ | cytoplasm | 1.1.1.271 | HMPREF9303_RS02580 | -
Mannose-1-Phosphate Guanylyltransferase (GDP) | GDP + H+ + D-Mannose 1-phosphate => GDP-alpha-D-mannose(2-) + phosphate | cytoplasm | 2.7.7.22 | HMPREF9303_RS11280 or HMPREF9303_RS08365 or HMPREF9303_RS08365 or HMPREF9303_RS11280 | -
Alpha-galactosidase (EC 3.2.1.22) | H2O + mannotriose (beta-1,4) <=> D-Galactose + Melibiose | cytoplasm | 3.2.1.22 | WP_004354473.1 | -
Phosphomannomutase, irreversible | D-Mannose 1-phosphate => D-Mannose 6-phosphate | cytoplasm | - | HMPREF9303_RS10240 | -
salicylaldehyde:NAD+ oxidoreductase | H2O + NAD+ + Salicylaldehyde <=> 2 H+ + NADH + Salicylic acid, o-Hydroxybenzoic acid | cytoplasm | - | ACZ5GZ_RS06880 or HMPREF9303_RS03860 | -
xylose isomerase | D-glucose <=> D-Fructose | cytoplasm | 5.3.1.5 | WP_004352060.1 or HMPREF9303_RS02285 | -
Hexokinase (D-Fructose:ATP) | ATP + D-Fructose => ADP + D-Fructose 6-phosphate + H+ | cytoplasm | 2.7.1.1, 2.7.1.4 | - | -
Ketohexokinase | ATP + D-Fructose => ADP + D-Fructose 1-phosphate + H+ | cytoplasm | 2.7.1.3 | WP_004353120.1 | -
D-Fructose 1-Phosphate D-Glyceraldehyde-3-Phosphate-Lyase | D-Fructose 1-phosphate <=> Dihydroxyacetone phosphate + D-Glyceraldehyde | cytoplasm | 4.1.2.13 | HMPREF9303_RS00830 | -
Triokinase | ATP + D-Glyceraldehyde => ADP + Glyceraldehyde 3-phosphate + H+ | cytoplasm | 2.7.1.28 | ACZ5GZ_RS03575 or HMPREF9303_RS06150 | -
UTP:D-Tagatose 6-phosphate 1-phosphotransferase | D-Tagatose 6-phosphate + UTP <=> H+ + D-Tagatose 1,6-biphosphate + UDP | cytoplasm | - | HMPREF9303_RS11625 or HMPREF9303_RS11620 | -

Genes: HMPREF9303_RS11250, WP_004354474.1, HMPREF9303_RS00830, HMPREF9303_RS00905, HMPREF9303_RS00900, HMPREF9303_RS12680, HMPREF9303_RS02580, WP_050792141.1, HMPREF9303_RS02585, HMPREF9303_RS11625, HMPREF9303_RS11620, WP_004353120.1, WP_004354455.1, ACZ5GZ_RS12535, HMPREF9303_RS11280, HMPREF9303_RS08365, WP_036877053.1, HMPREF9303_RS08525, WP_004354473.1, HMPREF9303_RS10240, ACZ5GZ_RS06880, HMPREF9303_RS03860, ACZ5GZ_RS03575, HMPREF9303_RS06150, WP_004352060.1, HMPREF9303_RS02285